MapMan bin: Cell cycle organisation > cytokinesis > endoplasmic reticulum (ER) reorganisation
Species: Beta vulgaris
Database: MapMan bin assignment (PLAZA 5.0)
Identifier: 13.4.5
Parent bin: Cell cycle organisation > cytokinesis
Child terms with annotated genes: Cell cycle organisation > cytokinesis > endoplasmic reticulum (ER) reorganisation > ER-associated protein (Reticulon) (9); Cell cycle organisation > cytokinesis > endoplasmic reticulum (ER) reorganisation > ER tubulae formation factor (RHD3/RL) (2); Cell cycle organisation > cytokinesis > endoplasmic reticulum (ER) reorganisation > regulatory E3 ubiquitin protein ligase (LUNAPARK) (1); Cell cycle organisation > cytokinesis > endoplasmic reticulum (ER) reorganisation > ER body formation factor (NAIP) (3)

Cell cycle organisation > cytokinesis > endoplasmic reticulum (ER) reorganisation > ER-associated protein (Reticulon) (9):
EL10Ac1g00347, EL10Ac2g02627, EL10Ac3g05381, EL10Ac5g11536, EL10Ac5g12849, EL10Ac6g14312, EL10Ac9g21970, EL10Ac9g22280, EL10Ac9g22868

Cell cycle organisation > cytokinesis > endoplasmic reticulum (ER) reorganisation > ER tubulae formation factor (RHD3/RL) (2):
EL10Ac4g09085, EL10Ac7g15765

Cell cycle organisation > cytokinesis > endoplasmic reticulum (ER) reorganisation > regulatory E3 ubiquitin protein ligase (LUNAPARK) (1):
EL10Ac3g06791

Cell cycle organisation > cytokinesis > endoplasmic reticulum (ER) reorganisation > ER body formation factor (NAIP) (3):
EL10Ac2g03284, EL10As18g24163, EL10As18g24161
